# Folate biosynthesis - Periplaneta americana (American cockroach)
KEGG pathway pame00790
Organism: Periplaneta americana (American cockroach) (Eukaryotes > Animals > Insects > other Insecta)
Derived from the reference map by orthology, which does not show that the pathway is active here.
Class: Metabolism > Metabolism of cofactors and vitamins

[Tetrahydrobiopterin biosynthesis, GTP => BH4 (module M00842, complete in this genome)]
Step 1: GTP => Formamidopyrimidine nucleoside triphosphate. GTP + H2O <=> Formamidopyrimidine nucleoside triphosphate (R00428, EC 3.5.4.16). Catalysed by GTP cyclohydrolase IA: Pu (138705783).
Step 2: Formamidopyrimidine nucleoside triphosphate => 2,5-Diaminopyrimidine nucleoside triphosphate. Formamidopyrimidine nucleoside triphosphate + H2O <=> 2,5-Diaminopyrimidine nucleoside triphosphate + Formate (R05046, EC 3.5.4.16). Catalysed by GTP cyclohydrolase IA: Pu.
Step 3: 2,5-Diaminopyrimidine nucleoside triphosphate <=> 2,5-Diamino-6-(5'-triphosphoryl-3',4'-trihydroxy-2'-oxopentyl)-amino-4-oxopyrimidine (R05048, EC 3.5.4.16). Catalysed by GTP cyclohydrolase IA: Pu.
Step 4: 2,5-Diamino-6-(5'-triphosphoryl-3',4'-trihydroxy-2'-oxopentyl)-amino-4-oxopyrimidine => 7,8-Dihydroneopterin 3'-triphosphate. 7,8-Dihydroneopterin 3'-triphosphate + H2O <=> 2,5-Diamino-6-(5'-triphosphoryl-3',4'-trihydroxy-2'-oxopentyl)-amino-4-oxopyrimidine (R04639, EC 3.5.4.16). Catalysed by GTP cyclohydrolase IA: Pu.
Step 5: 7,8-Dihydroneopterin 3'-triphosphate => 6-Pyruvoyltetrahydropterin. 7,8-Dihydroneopterin 3'-triphosphate <=> 6-Pyruvoyltetrahydropterin + Triphosphate (R04286, EC 4.2.3.12). Catalysed by 6-pyruvoyltetrahydropterin/6-carboxytetrahydropterin synthase: pr (138693097).
Step 6: 6-Pyruvoyltetrahydropterin => Tetrahydrobiopterin. Tetrahydrobiopterin + 2 NADP+ <=> 6-Pyruvoyltetrahydropterin + 2 NADPH + 2 H+ (R08208, EC 1.1.1.153). Catalysed by sepiapterin reductase: 138701682.

[Molybdenum cofactor biosynthesis, GTP => molybdenum cofactor (module M00880, complete in this genome)]
Step 1: GTP => (8S)-3',8-Cyclo-7,8-dihydroguanosine 5'-triphosphate. GTP + S-Adenosyl-L-methionine + Reduced acceptor <=> (8S)-3',8-Cyclo-7,8-dihydroguanosine 5'-triphosphate + 5'-Deoxyadenosine + L-Methionine + Acceptor (R09394, EC 4.1.99.22). Catalysed by GTP 3',8-cyclase / cyclic pyranopterin monophosphate synthase: Mocs1 (138710673).
Step 2: (8S)-3',8-Cyclo-7,8-dihydroguanosine 5'-triphosphate => Precursor Z. (8S)-3',8-Cyclo-7,8-dihydroguanosine 5'-triphosphate + H2O <=> Precursor Z + Diphosphate (R11372, EC 4.6.1.17). Catalysed by GTP 3',8-cyclase / cyclic pyranopterin monophosphate synthase: Mocs1.
Step 3: Precursor Z => Molybdopterin. Precursor Z + 2 Thiocarboxy-[sulfur-carrier protein] <=> Molybdopterin + 2 Sulfur-carrier protein (R09395, EC 2.8.1.12). Catalysed by molybdopterin synthase catalytic subunit: Mocs2B (138709147).
Step 4: Molybdopterin => Adenylated molybdopterin. ATP + Molybdopterin <=> Diphosphate + Adenylated molybdopterin (R09726, EC 2.7.7.75). Catalysed by gephyrin: cin (138703156).
Step 5: Adenylated molybdopterin => Molybdoenzyme molybdenum cofactor. Adenylated molybdopterin + Molybdate <=> Molybdoenzyme molybdenum cofactor + AMP + H2O (R09735, EC 2.10.1.1). Catalysed by gephyrin: cin.

[Tetrahydrofolate biosynthesis, GTP => THF (module M00126, partly present)]
Step 1: GTP => Formamidopyrimidine nucleoside triphosphate. Reaction R00428 (Pu), as in step 1 of module M00842.
Step 2: Formamidopyrimidine nucleoside triphosphate => 2,5-Diaminopyrimidine nucleoside triphosphate. Reaction R05046 (Pu), as in step 2 of module M00842.
Step 3: 2,5-Diaminopyrimidine nucleoside triphosphate => 2,5-Diamino-6-(5'-triphosphoryl-3',4'-trihydroxy-2'-oxopentyl)-amino-4-oxopyrimidine. Reaction R05048 (Pu), as in step 3 of module M00842.
Step 4: 2,5-Diamino-6-(5'-triphosphoryl-3',4'-trihydroxy-2'-oxopentyl)-amino-4-oxopyrimidine => 7,8-Dihydroneopterin 3'-triphosphate. Reaction R04639 (Pu), as in step 4 of module M00842.
Step 5: 7,8-Dihydroneopterin 3'-triphosphate => Dihydroneopterin phosphate. Reaction R04638. No gene is listed for this step.
Step 6: Dihydroneopterin phosphate => 7,8-Dihydroneopterin. Reaction R04621. No gene is listed for this step.
- Alternative to steps 5-6: 7,8-Dihydroneopterin 3'-triphosphate => 7,8-Dihydroneopterin. 7,8-Dihydroneopterin 3'-triphosphate + 3 H2O <=> 7,8-Dihydroneopterin + 3 Orthophosphate (R04620, EC 3.1.3.1). Catalysed by alkaline phosphatase: 138691036, 138697021, 138697945, 138698478, 138698485, 138703643, 138704857, 138713584.
Step 7: 7,8-Dihydroneopterin => 6-(Hydroxymethyl)-7,8-dihydropterin. Reaction R03504. No gene is listed for this step.
Step 8: 6-(Hydroxymethyl)-7,8-dihydropterin => 6-Hydroxymethyl-7,8-dihydropterin diphosphate. Reaction R03503. No gene is listed for this step.
Step 9: From the product of step 7: 6-(Hydroxymethyl)-7,8-dihydropterin => Dihydropteroate. Reaction R03066. No gene is listed for this step.
Step 10: From the product of step 8: 6-Hydroxymethyl-7,8-dihydropterin diphosphate => Dihydropteroate. Reaction R03067. No gene is listed for this step.
Step 11: Dihydropteroate => Dihydrofolate. ATP + Dihydropteroate + L-Glutamate <=> ADP + Orthophosphate + Dihydrofolate (R02237, EC 6.3.2.17). Catalysed by folylpolyglutamate synthase: 138704960.
Step 12: Dihydrofolate <=> Tetrahydrofolate. Tetrahydrofolate + NAD+ <=> Dihydrofolate + NADH + H+ (R00936, EC 1.5.1.3). Catalysed by dihydrofolate reductase: 138701326, Dhfr (138715046). Alternatively: Tetrahydrofolate + NADP+ <=> Dihydrofolate + NADPH + H+ (R00939, EC 1.5.1.3). Catalysed by dihydrofolate reductase: 138701326, Dhfr.

[Further reactions]
- 7,8-Dihydroneopterin 3'-triphosphate => 6-Carboxy-5,6,7,8-tetrahydropterin. 7,8-Dihydroneopterin 3'-triphosphate + H2O <=> 6-Carboxy-5,6,7,8-tetrahydropterin + Acetaldehyde + Triphosphate (R09959, EC 4.1.2.50). Catalysed by 6-pyruvoyltetrahydropterin/6-carboxytetrahydropterin synthase: pr.
- Dihydrofolate <=> Folate. Dihydrofolate + NAD+ <=> Folate + NADH + H+ (R02235, EC 1.5.1.3). Catalysed by dihydrofolate reductase: 138701326, Dhfr.
- Folate => Tetrahydrofolate. Tetrahydrofolate + 2 NAD+ <=> Folate + 2 NADH + 2 H+ (R00937, EC 1.5.1.3). Catalysed by dihydrofolate reductase: 138701326, Dhfr.
- Tetrahydrofolate <=> THF-L-glutamate. ATP + Tetrahydrofolate + L-Glutamate <=> ADP + Orthophosphate + THF-L-glutamate (R00942, EC 6.3.2.17). Catalysed by folylpolyglutamate synthase: 138704960.
- Folate => Tetrahydrofolate. Tetrahydrofolate + 2 NADP+ <=> Folate + 2 NADPH + 2 H+ (R00940, EC 1.5.1.3). Catalysed by dihydrofolate reductase: 138701326, Dhfr.
- Dihydrofolate <=> Folate. Dihydrofolate + NADP+ <=> Folate + NADPH + H+ (R02236, EC 1.5.1.3). Catalysed by dihydrofolate reductase: 138701326, Dhfr.
- 6-Pyruvoyltetrahydropterin => 6-Lactoyl-5,6,7,8-tetrahydropterin. 6-Lactoyl-5,6,7,8-tetrahydropterin + NADP+ <=> 6-Pyruvoyltetrahydropterin + NADPH + H+ (R04285, EC 1.1.1.184, 1.1.1.21). Catalysed by aldehyde reductase: 138692260, 138692263, 138694313, 138697593, 138697604, 138697608, 138697617, 138697624, 138697630, 138697637, 138697647, 138697655, 138697675, 138697696, 138697708, 138697725, 138697746; carbonyl reductase 1: 138704529, 138704530.
- 6-Lactoyl-5,6,7,8-tetrahydropterin => Tetrahydrobiopterin. Tetrahydrobiopterin + NADP+ <=> 6-Lactoyl-5,6,7,8-tetrahydropterin + NADPH + H+ (R01813, EC 1.1.1.153). Catalysed by sepiapterin reductase: 138701682.
- Tetrahydrobiopterin => 4a-Hydroxytetrahydrobiopterin. L-Phenylalanine + Tetrahydrobiopterin + Oxygen <=> L-Tyrosine + 4a-Hydroxytetrahydrobiopterin (R07211, EC 1.14.16.1). Catalysed by phenylalanine-4-hydroxylase: Hn (138702976).
- 4a-Hydroxytetrahydrobiopterin => Dihydrobiopterin. 4a-Hydroxytetrahydrobiopterin <=> Dihydrobiopterin + H2O (R04734, EC 4.2.1.96). Catalysed by 4a-hydroxytetrahydrobiopterin dehydratase: Pcd (138710625).
- Dihydrobiopterin <=> Tetrahydrobiopterin. Dihydrobiopterin + NADH + H+ <=> Tetrahydrobiopterin + NAD+ (R01793, EC 1.5.1.34). Catalysed by dihydropteridine reductase: Dhpr (138704608).
- Tetrahydrobiopterin => 4a-Hydroxytetrahydrobiopterin. L-Tyrosine + Tetrahydrobiopterin + Oxygen <=> 3,4-Dihydroxy-L-phenylalanine + 4a-Hydroxytetrahydrobiopterin (R07212, EC 1.14.16.2). Catalysed by tyrosine 3-monooxygenase: ple (138702821).
- Tetrahydrobiopterin => 4a-Hydroxytetrahydrobiopterin. L-Tryptophan + Tetrahydrobiopterin + Oxygen <=> 5-Hydroxy-L-tryptophan + 4a-Hydroxytetrahydrobiopterin (R07213, EC 1.14.16.4). Catalysed by tryptophan 5-monooxygenase: Trhn (138706828).
- Dihydrobiopterin <=> Tetrahydrobiopterin. Dihydrobiopterin + NADPH + H+ <=> Tetrahydrobiopterin + NADP+ (R01794, EC 1.5.1.34). Catalysed by dihydropteridine reductase: Dhpr.
- 7,8-Dihydrobiopterin => Tetrahydrobiopterin. Tetrahydrobiopterin + NADP+ <=> 7,8-Dihydrobiopterin + NADPH + H+ (R11765, EC 1.5.1.3). Catalysed by dihydrofolate reductase: 138701326, Dhfr.
- Sepiapterin => 7,8-Dihydrobiopterin. 7,8-Dihydrobiopterin + NADP+ <=> Sepiapterin + NADPH + H+ (R02975, EC 1.1.1.153, 1.1.1.184). Catalysed by sepiapterin reductase: 138701682; carbonyl reductase 1: 138704529, 138704530.
- 6-Pyruvoyltetrahydropterin => 6-(1'-Hydroxy-2'-oxopropyl)-tetrahydropterin. 6-(1'-Hydroxy-2'-oxopropyl)-tetrahydropterin + NADP+ <=> 6-Pyruvoyltetrahydropterin + NADPH + H+ (R11763, EC 1.1.1.153). Catalysed by sepiapterin reductase: 138701682.
- 6-(1'-Hydroxy-2'-oxopropyl)-tetrahydropterin => Tetrahydrobiopterin. Tetrahydrobiopterin + NADP+ <=> 6-(1'-Hydroxy-2'-oxopropyl)-tetrahydropterin + NADPH + H+ (R11764, EC 1.1.1.21). Catalysed by aldehyde reductase: 138692260, 138692263, 138694313, 138697593, 138697604, 138697608, 138697617, 138697624, 138697630, 138697637, 138697647, 138697655, 138697675, 138697696, 138697708, 138697725, 138697746.
- Molybdoenzyme molybdenum cofactor => Thio-molybdenum cofactor. Molybdoenzyme molybdenum cofactor + L-Cysteine + Reduced acceptor + H+ <=> Thio-molybdenum cofactor + L-Alanine + H2O + Acceptor (R11583, EC 2.8.1.9). Catalysed by molybdenum cofactor sulfurtransferase: mal (138703528).
- THF-polyglutamate <=> THF-polyglutamate. ATP + THF-polyglutamate(n) + L-Glutamate <=> ADP + Orthophosphate + THF-polyglutamate(n+1) (R04241, EC 6.3.2.17). Catalysed by folylpolyglutamate synthase: 138704960.
- THF-polyglutamate => Tetrahydrofolate. THF-polyglutamate + (n-1) H2O <=> Tetrahydrofolate + (n-1) L-Glutamate (R04242, EC 3.4.19.9). Catalysed by gamma-glutamyl hydrolase: 138712960, 138713657, 138713660, 138713661.

[Modules complete in this genome]
- Tetrahydrobiopterin biosynthesis, GTP => BH4 (M00842)
- Molybdenum cofactor biosynthesis, GTP => molybdenum cofactor (M00880)
